Organism: Vanderwaltozyma polyspora DSM 70294. Proteins placed by automatic annotation (unreviewed entries).

Sub-pathway: L-homocysteine from S-adenosyl-L-homocysteine
Step 1 of 1: adenosylhomocysteinase (EC 3.13.2.1). Genes: Kpol_460p5 (A7TQS1)
  S-adenosyl-L-homocysteine + H2O = L-homocysteine + adenosine [RHEA:21708]

Pathway: L-homocysteine biosynthesis (amino-acid biosynthesis) in Vanderwaltozyma polyspora DSM 70294.
